Organism: Capsicum annuum
Source: MapMan bin assignment (PLAZA 5.0)

PH-sensor protein (1):
CAN.G1040.10

Xanthophyll cycle (2):
CAN.G29.20, CAN.G660.9

Regulatory protein (1):
CAN.G134.169

Regulatory protein (1):
CAN.G63.1

Regulatory protein (2):
CAN.G129.10, CAN.G232.11

MapMan bin: Photosynthesis > photophosphorylation > photosystem II > photosynthetic acclimation > non-photochemical quenching (NPQ) > qE/qZ-type quenching
Identifier: 1.1.1.5.3.1
Parent bin: Photosynthesis > photophosphorylation > photosystem II > photosynthetic acclimation > non-photochemical quenching (NPQ)
Child terms with annotated genes: Photosynthesis > photophosphorylation > photosystem II > photosynthetic acclimation > non-photochemical quenching (NPQ) > qE/qZ-type quenching > pH-sensor protein (PsbS) (1); Photosynthesis > photophosphorylation > photosystem II > photosynthetic acclimation > non-photochemical quenching (NPQ) > qE/qZ-type quenching > xanthophyll cycle (2); Photosynthesis > photophosphorylation > photosystem II > photosynthetic acclimation > non-photochemical quenching (NPQ) > qE/qZ-type quenching > regulatory protein (FLAP1) (1); Photosynthesis > photophosphorylation > photosystem II > photosynthetic acclimation > non-photochemical quenching (NPQ) > qE/qZ-type quenching > regulatory protein (DLDG1) (1); Photosynthesis > photophosphorylation > photosystem II > photosynthetic acclimation > non-photochemical quenching (NPQ) > qE/qZ-type quenching > regulatory protein (YCF10) (2)
